A KEGG organism pathway
Organism: Xiphophorus maculatus (southern platyfish) (Eukaryotes > Animals > Fishes > other Teleostei)
The steps and any description are KEGG's general ones. This genome's genes are matched to them by orthology.

Reaction sequence 1:
(1) Palmitoyl-CoA => 3-Dehydrosphinganine. Palmitoyl-CoA + L-Serine <=> 3-Dehydrosphinganine + CoA + CO2 (R01281, EC 2.3.1.50). Catalysed by serine palmitoyltransferase: sptlc1 (102222928), sptlc2b (102224346), sptlc3 (102231219), 102233023.
(2) 3-Dehydrosphinganine => Sphinganine. Sphinganine + NADP+ <=> 3-Dehydrosphinganine + NADPH + H+ (R02978, EC 1.1.1.102). Catalysed by 3-dehydrosphinganine reductase: kdsr (102223527).
(3) Sphinganine => Dihydroceramide. Acyl-CoA + Sphinganine <=> CoA + Dihydroceramide (R06517, EC 2.3.1.291, 2.3.1.297, 2.3.1.298, 2.3.1.299). Catalysed by sphingoid base N-stearoyltransferase: cers1 (102238205); sphingoid base N-palmitoyltransferase: cers5 (102228308), 102231596, cers6 (102234372); very-long-chain ceramide synthase: cers2a (102223697), cers2b (102231623), 102232695, 102236647; very-long-chain ceramide synthase / ultra-long-chain ceramide synthase: cers3b (102234103), cers3a (102236156).
(4) Dihydroceramide => N-Acylsphingosine. Dihydroceramide + 2 Ferrocytochrome b5 + Oxygen + 2 H+ <=> N-Acylsphingosine + 2 Ferricytochrome b5 + 2 H2O (R06519, EC 1.14.19.17). Catalysed by sphingolipid 4-desaturase/C4-monooxygenase: degs2 (102226056), degs1 (102230059).
(5) N-Acylsphingosine => Sphingosine. N-Acylsphingosine + H2O <=> Fatty acid + Sphingosine (R01494, EC 3.5.1.23). Catalysed by alkaline ceramidase: acer2 (102218557), acer1 (102236334); acid ceramidase: asah1b (102231620); neutral ceramidase: asah2 (102227444).

Reaction sequence 2:
(1) N-Acylsphingosine => Glucosylceramide. UDP-glucose + N-Acylsphingosine <=> UDP + Glucosylceramide (R01497, EC 2.4.1.80). Catalysed by ceramide glucosyltransferase: ugcg (102237904).
(2) Glucosylceramide => Lactosylceramide. Glucosylceramide + UDP-alpha-D-galactose <=> Lactosylceramide + UDP (R03354, EC 2.4.1.274). Catalysed by beta-1,4-galactosyltransferase 5: b4galt5 (102218785).

Reaction sequence 3:
(1) Sphingosine => Sphingosine 1-phosphate. Sphingosine + ATP <=> Sphingosine 1-phosphate + ADP (R01926, EC 2.7.1.91). Catalysed by sphingosine kinase: 102227445, sphk1 (102228021), sphk2 (106699615).
(2) Sphingosine 1-phosphate => Ethanolamine phosphate. Sphingosine 1-phosphate <=> Ethanolamine phosphate + Hexadecenal (R06516, EC 4.1.2.27). Catalysed by sphinganine-1-phosphate aldolase: sgpl1 (102224894).

Reaction sequence 4:
(1) N-Acylsphingosine => Galactosylceramide. UDP-alpha-D-galactose + N-Acylsphingosine <=> UDP + Galactosylceramide (R01500, EC 2.4.1.47). Catalysed by ceramide galactosyltransferase: ugt8 (102221616).
(2) Galactosylceramide => Sulfatide. 3'-Phosphoadenylyl sulfate + Galactosylceramide <=> Adenosine 3',5'-bisphosphate + Sulfatide (R04017, EC 2.8.2.11). Catalysed by galactosylceramide sulfotransferase: gal3st1a (102229419).
(3) New starting compound: 1-Alkyl-2-acylglycerol => Galactosyl-1-alkyl-2-acylglycerol. 1-Alkyl-2-acylglycerol + UDP-alpha-D-galactose <=> Galactosyl-1-alkyl-2-acylglycerol + UDP (R10804, EC 2.4.1.47). Catalysed by ceramide galactosyltransferase: ugt8.
(4) Galactosyl-1-alkyl-2-acylglycerol => Seminolipid. 3'-Phosphoadenylyl sulfate + Galactosyl-1-alkyl-2-acylglycerol <=> Adenosine 3',5'-bisphosphate + Seminolipid (R10805, EC 2.8.2.11). Catalysed by galactosylceramide sulfotransferase: gal3st1a.

Further reactions:
* Dihydroceramide => Sphinganine. Dihydroceramide + H2O <=> Fatty acid + Sphinganine (R06518, EC 3.5.1.23). Catalysed by dihydroceramidase: acer3 (102222454); acid ceramidase: asah1b; neutral ceramidase: asah2.
* Sphinganine => Sphinganine 1-phosphate. ATP + Sphinganine <=> ADP + Sphinganine 1-phosphate (R02976, EC 2.7.1.91). Catalysed by sphingosine kinase: 102227445, sphk1, sphk2.
* Sphinganine 1-phosphate => Ethanolamine phosphate. Sphinganine 1-phosphate <=> Ethanolamine phosphate + Hexadecanal (R02464, EC 4.1.2.27). Catalysed by sphinganine-1-phosphate aldolase: sgpl1.
* Sphinganine 1-phosphate => Sphinganine. Sphinganine 1-phosphate + H2O <=> Sphinganine + Orthophosphate (R06520, EC 3.1.3.4). Catalysed by phospholipid phosphatase: 102219360, plpp2b (102221892), plpp2a (102227106), 102228480, plpp1a (102228703), plpp3 (102231137), ppap2d (102232612), 102233341; sphingosine-1-phosphate phosphotase 2: sgpp2 (102225026).
* Phytoceramide => Phytosphingosine. Phytoceramide + H2O <=> Fatty acid + Phytosphingosine (R06528, EC 3.5.1.23). Catalysed by acid ceramidase: asah1b; neutral ceramidase: asah2.
* N-Acylsphingosine => Ceramide 1-phosphate. ATP + N-Acylsphingosine <=> ADP + Ceramide 1-phosphate (R01495, EC 2.7.1.138). Catalysed by ceramide kinase: cerk (102228448), zgc:158263 (102235563), 102236610.
* Ceramide 1-phosphate => N-Acylsphingosine. Ceramide 1-phosphate + H2O <=> N-Acylsphingosine + Orthophosphate (R06522, EC 3.1.3.4). Catalysed by phospholipid phosphatase: 102219360, plpp2b, plpp2a, 102228480, plpp1a, plpp3, ppap2d, 102233341; sphingosine-1-phosphate phosphotase 2: sgpp2.
* Galactosylceramide => N-Acylsphingosine. Galactosylceramide + H2O <=> D-Galactose + N-Acylsphingosine (R03617, EC 3.2.1.46). Catalysed by galactosylceramidase: galcb (102226991).
* Sphingomyelin => N-Acylsphingosine. Sphingomyelin + H2O <=> N-Acylsphingosine + Choline phosphate (R02541, EC 3.1.4.12). Catalysed by sphingomyelin phosphodiesterase: smpd1 (102217535); sphingomyelin phosphodiesterase 2: smpd2b (102223383); sphingomyelin phosphodiesterase 3: smpd3 (102226979), smpd5 (102228553); sphingomyelin phosphodiesterase 4: smpd4 (102223157); ectonucleotide pyrophosphatase/phosphodiesterase family member 7: zgc:153896 (102221957), 102223641.
* N-Acylsphingosine <=> Sphingomyelin. N-Acylsphingosine + Phosphatidylcholine <=> Sphingomyelin + 1,2-Diacyl-sn-glycerol (R08969, EC 2.7.8.27). Catalysed by sphingomyelin synthase / ceramide phosphoethanolamine synthase / phosphatidylethanolamine phospholipase C: 102224273, sgms1a (102226501), sgms2a (102235024), 111611769.
* N-Acylsphingosine => Ceramide phosphoethanolamine. Phosphatidylethanolamine + N-Acylsphingosine <=> Ceramide phosphoethanolamine + 1,2-Diacyl-sn-glycerol (R13541, EC 2.7.8.48). Catalysed by sphingomyelin synthase / ceramide phosphoethanolamine synthase / phosphatidylethanolamine phospholipase C: 102224273, sgms1a, sgms2a, 111611769; ceramide phosphoethanolamine synthase / phosphatidylethanolamine phospholipase C: 102221683, samd8a (102235625).
* Digalactosylceramide => Galactosylceramide. Digalactosylceramide + H2O <=> Galactosylceramide + D-Galactose (R04019, EC 3.2.1.22). Catalysed by alpha-galactosidase: gla (102230586).
* Sulfatide => Galactosylceramide. Sulfatide + H2O <=> Galactosylceramide + Sulfate (R04856, EC 3.1.6.8). Catalysed by arylsulfatase A: arsa (102229855).
* Digalactosylceramide => Digalactosylceramide sulfate. 3'-Phosphoadenylyl sulfate + Digalactosylceramide <=> Adenosine 3',5'-bisphosphate + Digalactosylceramide sulfate (R05105, EC 2.8.2.11). Catalysed by galactosylceramide sulfotransferase: gal3st1a.
* Sphingosine => N-Acylsphingosine. Acyl-CoA + Sphingosine <=> CoA + N-Acylsphingosine (R01496, EC 2.3.1.291, 2.3.1.297, 2.3.1.298, 2.3.1.299). Catalysed by sphingoid base N-stearoyltransferase: cers1; sphingoid base N-palmitoyltransferase: cers5, 102231596, cers6; very-long-chain ceramide synthase: cers2a, cers2b, 102232695, 102236647; very-long-chain ceramide synthase / ultra-long-chain ceramide synthase: cers3b, cers3a.
* Sphingosine => Psychosine. UDP-alpha-D-galactose + Sphingosine <=> UDP + Psychosine (R01928, EC 2.4.1.47). Catalysed by ceramide galactosyltransferase: ugt8.
* Psychosine => Sphingosine. Psychosine + H2O <=> D-Galactose + Sphingosine (R13179, EC 3.2.1.46). Catalysed by galactosylceramidase: galcb.
* Glucosylceramide => N-Acylsphingosine. Glucosylceramide + H2O <=> D-Glucose + N-Acylsphingosine (R01498, EC 3.2.1.45). Catalysed by glucosylceramidase: gba1 (102233952); non-lysosomal glucosylceramidase: gba2 (102232214).
* Lactosylceramide => Glucosylceramide. Lactosylceramide + H2O <=> Glucosylceramide + D-Galactose (R03355, EC 3.2.1.23). Catalysed by beta-galactosidase: glb1 (102238326).
* Lactosylceramide => Lactosylceramide sulfate. 3'-Phosphoadenylyl sulfate + Lactosylceramide <=> Adenosine 3',5'-bisphosphate + Lactosylceramide sulfate (R12960, EC 2.8.2.11). Catalysed by galactosylceramide sulfotransferase: gal3st1a.
* Lactosylceramide sulfate => Lactosylceramide. Lactosylceramide sulfate + H2O <=> Lactosylceramide + Sulfate (R12961, EC 3.1.6.8). Catalysed by arylsulfatase A: arsa.
* Lactosylceramide sulfate => Gangliotriaosylceramide-II3 sulfate. UDP-N-acetyl-D-galactosamine + Lactosylceramide sulfate <=> UDP + Gangliotriaosylceramide-II3 sulfate (R12962, EC 2.4.1.92). Catalysed by (N-Acetylneuraminyl)-galactosylglucosylceramide N-acetylgalactosaminyltransferase: b4galnt1a (102222577), 102228614, b4galnt1b (102235034).
* Gangliotriaosylceramide-II3 sulfate => Lactosylceramide sulfate. Gangliotriaosylceramide-II3 sulfate + H2O <=> Lactosylceramide sulfate + N-Acetyl-D-galactosamine (R12963, EC 3.2.1.52). Catalysed by hexosaminidase: hexb (102227135), hexa (102229320).
* Sphingosine 1-phosphate => Sphingosine. Sphingosine 1-phosphate + H2O <=> Sphingosine + Orthophosphate (R06521, EC 3.1.3.4). Catalysed by phospholipid phosphatase: 102219360, plpp2b, plpp2a, 102228480, plpp1a, plpp3, ppap2d, 102233341; sphingosine-1-phosphate phosphotase 2: sgpp2.
* GM4 => Galactosylceramide. Galactosylceramide + N-Acetylneuraminate <=> GM4 + H2O (R04018, EC 3.2.1.18). Catalysed by sialidase-1: neu1 (102236386); sialidase-2/3/4: neu4 (102220201), 102221448, 102225136, 102226186, 102226439, 102231689, 102234078, 102237336, 111609532.
* Globoside => alpha-D-Galactosyl-(1->4)-beta-D-galactosyl-(1->4)-beta-D-glucosyl-(1<->1)-ceramide. alpha-D-Galactosyl-(1->4)-beta-D-galactosyl-(1->4)-beta-D-glucosyl-(1<->1)-ceramide + N-Acetyl-D-galactosamine <=> Globoside + H2O (R04184, EC 3.2.1.52). Catalysed by hexosaminidase: hexb, hexa.
* alpha-D-Galactosyl-(1->4)-beta-D-galactosyl-(1->4)-beta-D-glucosyl-(1<->1)-ceramide => Lactosylceramide. alpha-D-Galactosyl-(1->4)-beta-D-galactosyl-(1->4)-beta-D-glucosyl-(1<->1)-ceramide + H2O <=> D-Galactose + Lactosylceramide (R03618, EC 3.2.1.22). Catalysed by alpha-galactosidase: gla.
* D-Galactosyl-N-acetyl-D-galactosaminyl-(N-acetylneuraminyl)-D-galactosyl-D-glucosylceramide => N-Acetyl-D-galactosaminyl-(N-acetylneuraminyl)-D-galactosyl-D-glucosylceramide. D-Galactosyl-N-acetyl-D-galactosaminyl-(N-acetylneuraminyl)-D-galactosyl-D-glucosylceramide + H2O <=> N-Acetyl-D-galactosaminyl-(N-acetylneuraminyl)-D-galactosyl-D-glucosylceramide + D-Galactose (R04633, EC 3.2.1.23). Catalysed by beta-galactosidase: glb1.
* N-Acetyl-D-galactosaminyl-(N-acetylneuraminyl)-D-galactosyl-D-glucosylceramide => GM3. N-Acetyl-D-galactosaminyl-(N-acetylneuraminyl)-D-galactosyl-D-glucosylceramide + H2O <=> GM3 + N-Acetyl-D-galactosamine (R04586, EC 3.2.1.52). Catalysed by hexosaminidase: hexb, hexa.
* GM3 => Lactosylceramide. Lactosylceramide + N-Acetylneuraminate <=> GM3 + H2O (R03491, EC 3.2.1.18). Catalysed by sialidase-1: neu1; sialidase-2/3/4: neu4, 102221448, 102225136, 102226186, 102226439, 102231689, 102234078, 102237336, 111609532.
* GA1 => GA2. GA1 + H2O <=> GA2 + D-Galactose (R05112, EC 3.2.1.23). Catalysed by beta-galactosidase: glb1.
* GA2 => Lactosylceramide. GA2 + H2O <=> Lactosylceramide + N-Acetyl-D-galactosamine (R03492, EC 3.2.1.52). Catalysed by hexosaminidase: hexb, hexa.
* D-Glucosylsphingosine => Sphingosine. D-Glucosylsphingosine + H2O <=> D-Glucose + Sphingosine (R13178, EC 3.2.1.45). Catalysed by glucosylceramidase: gba1; non-lysosomal glucosylceramidase: gba2.

Other genes on the map:
* psap (102221870): prosaposin isoform X1 [K12382]
* 102228235: prosaposin-like [K12382]
* sftpbb (102236120): prosaposin-like [K12382]
* gm2a (102224951): ganglioside GM2 activator [K12383]

Name of this pathway: Sphingolipid metabolism - Xiphophorus maculatus (southern platyfish)
KEGG pathway xma00600
Class: Metabolism > Lipid metabolism

Modules complete in this genome:
* Lactosylceramide biosynthesis (M00066)
* Sphingosine biosynthesis (M00099)
* Sphingosine degradation (M00100)
* Sulfoglycolipids biosynthesis, ceramide/1-alkyl-2-acylglycerol => sulfatide/seminolipid (M00067)
* Ceramide biosynthesis (M00094)
